Organism: Limnobaculum zhutongyuii. Proteins placed by automatic annotation (unreviewed entries).

Sub-pathway: L-glutamate 5-semialdehyde from L-glutamate
Step 1 of 2: glutamate 5-kinase (EC 2.7.2.11). Genes: proB (EKN56_04380, A0A411WHC9)
  L-glutamate + ATP = L-glutamyl 5-phosphate + ADP [RHEA:14877]
Step 2 of 2: glutamate-5-semialdehyde dehydrogenase (EC 1.2.1.41). Genes: proA (EKN56_04385, A0A411WHD0)
  L-glutamate 5-semialdehyde + phosphate + NADP(+) = L-glutamyl 5-phosphate + NADPH + H(+) [RHEA:19541]

Sub-pathway: L-proline from L-glutamate 5-semialdehyde
Step 1 of 1: pyrroline-5-carboxylate reductase (EC 1.5.1.2). Genes: proC (EKN56_02720, A0A411WGR5)
  L-proline + NAD(+) = (S)-1-pyrroline-5-carboxylate + NADH + 2 H(+) [RHEA:14105]
  L-proline + NADP(+) = (S)-1-pyrroline-5-carboxylate + NADPH + 2 H(+) [RHEA:14109]

Pathway: L-proline biosynthesis (amino-acid biosynthesis) in Limnobaculum zhutongyuii.
